Pathway: Two-component system - Pantoea anthophila
KEGG pathway pano02020
Organism: Pantoea anthophila (Prokaryotes > Bacteria > Enterobacteria > Pantoea)
Projected from a reference pathway through KEGG orthologs, so not all of it need apply to this organism.
Only part of this genome's gene assignments is listed here.
Class: Environmental Information Processing > Signal transduction

Two-component signal transduction systems enable bacteria to sense, respond, and adapt to changes in their environment or in their intracellular state. Each two-component system consists of a sensor protein-histidine kinase (HK) and a response regulator (RR). In the prototypical two-component pathway, the sensor HK phosphorylates its own conserved His residue in response to a signal(s) in the environment. Subsequently, the phosphoryl group of HK is transferred onto a specific Asp residue on the RR. The activated RR can then effect changes in cellular physiology, often by regulating gene expression. Two-component pathways thus often enable cells to sense and respond to stimuli by inducing changes in transcription.

## Interactions and regulation (reference wiring, genes placed by orthology)
- Key: -> activation, -| inhibition, => induced expression, =| repressed expression, --- binding, -+- dissociation, ..> indirect effect, -/- lost interaction, ... state change.
- Orthophosphate is linked to phoR (relation type not given)
- phoR -> phoB (phosphorylation)
- Nitrate/Nitrite is linked to narQ (relation type not given)
- narQ -> narL (phosphorylation)
- narL => OJ965_06690 [narG]; narH; narI; fdnG
- Magnesium cation is linked to phoQ (relation type not given)
- phoQ -> phoP (phosphorylation)
- Polymyxin B is linked to phoQ (relation type not given)
- Potassium cation is linked to envZ (relation type not given)
- envZ -> ompR (phosphorylation)
- ompR => ompC
- rstB -> rstA (phosphorylation)
- cpxA -> cpxR (phosphorylation)
- cpxR => degP; mzrA
- mzrA -> envZ
- D-Glucose is linked to the complex of rcsC + rcsF (relation type not given)
- the complex of rcsC + rcsF -> rcsD (phosphorylation)
- rcsD -> rcsA (phosphorylation)
- sdiA -> uvrY
- csrA => barA
- barA -> uvrY (phosphorylation)
- Fe3+ is linked to pmrB (relation type not given)
- pmrB -> pmrA (phosphorylation)
- pmrA => arnB
- baeS -> baeR (phosphorylation)
- baeR => acrD
- baeR =| OJ965_08955 [mdtB]; mdtC
- L-Noradrenaline/L-Adrenaline -> qseC
- qseC -> OJ965_02865 [qseB] (phosphorylation)
- OJ965_02865 [qseB] => OJ965_10055 [fliC]/OJ965_20940 [fliC]; OJ965_10065 [fliA]; motA; flhD; flhC
- Potassium cation -> kdpD
- kdpD -> kdpE (phosphorylation)
- kdpE => kdpA; kdpB; kdpC; kdpF
- Ubiquinone/Menaquinone/2-Demethylmenaquinone -| arcB
- arcB -> arcA (phosphorylation)
- OJ965_08245 [tctE] -> tctD (phosphorylation)
- glnD -> glnB
- glnB -> glnL
- glnL -> glnG (phosphorylation)
- glnG => glnA
- Nitrogen is linked to glnL (relation type not given)
- L-Noradrenaline/L-Adrenaline is linked to qseC (relation type not given)
- qseC -> OJ965_07275 [glrK] (indirect effect)
- OJ965_07275 [glrK] -> the complex of glrR + rpoN (phosphorylation)
- the complex of cheA + OJ965_19370 [aer] group (OJ965_19370 [aer], OJ965_05290 [tsr], OJ965_09600 [tsr], OJ965_09610 [tsr], OJ965_10200 [tsr], OJ965_10205 [tsr], OJ965_10210 [tsr], OJ965_09355 [tar], OJ965_09895 [trg], OJ965_11200 [trg], OJ965_00750 [mcp], OJ965_01280 [mcp], OJ965_05190 [mcp], OJ965_05910 [mcp], OJ965_11495 [mcp], OJ965_12450 [mcp], OJ965_12915 [mcp], OJ965_12930 [mcp], OJ965_15195 [mcp], OJ965_16860 [mcp], OJ965_20985 [mcp], OJ965_21180 [mcp]) + cheW -> cheY; OJ965_10220 [cheB]; OJ965_16850 [cheV] (phosphorylation)
- OJ965_10220 [cheB] -| OJ965_19370 [aer] group (demethylation)
- cheR -> OJ965_19370 [aer] group (methylation)
- Fumarate is linked to OJ965_01690 [dcuS] (relation type not given)
- OJ965_01690 [dcuS] -> dcuR (phosphorylation)
- flgM -| OJ965_10065 [fliA]

## Genes
- OJ965_08835: NAD-dependent malic enzyme [K00027; EC 1.1.1.38]
- OJ965_06690: nitrate reductase subunit alpha [K00370; EC 1.7.5.1, 1.7.99.-]
- narH (OJ965_06695): nitrate reductase subunit beta [K00371; EC 1.7.5.1, 1.7.99.-]
- narI (OJ965_06705): respiratory nitrate reductase subunit gamma [K00374; EC 1.7.5.1, 1.7.99.-]
- cydX (OJ965_15580): cytochrome bd-I oxidase subunit CydX [K00424; EC 7.1.1.7]
- OJ965_05955: cytochrome ubiquinol oxidase subunit I [K00425; EC 7.1.1.7]
- cydA (OJ965_15590): cytochrome ubiquinol oxidase subunit I [K00425; EC 7.1.1.7]
- OJ965_16060: cytochrome ubiquinol oxidase subunit I [K00425; EC 7.1.1.7]
- cydB (OJ965_05960): cytochrome d ubiquinol oxidase subunit II [K00426; EC 7.1.1.7]
- cydB (OJ965_15585): cytochrome d ubiquinol oxidase subunit II [K00426; EC 7.1.1.7]
- OJ965_16055: cytochrome d ubiquinol oxidase subunit II [K00426; EC 7.1.1.7]
- cheR (OJ965_10215): protein-glutamate O-methyltransferase CheR [K00575; EC 2.1.1.80]
- glnD (OJ965_17335): bifunctional uridylyltransferase/uridylyl-removing protein GlnD [K00990; EC 2.7.7.59]
- glsB (OJ965_01870): glutaminase B [K01425; EC 3.5.1.2]
- OJ965_11720: beta-lactamase [K01467; EC 3.5.2.6]
- kdpF (OJ965_03745): potassium-transporting ATPase KdpF subunit [K01545]
- kdpA (OJ965_03750): potassium-transporting ATPase potassium-binding subunit [K01546]
- kdpB (OJ965_03755): potassium-transporting ATPase subunit KdpB [K01547; EC 7.2.2.6]
- kdpC (OJ965_03760): potassium-transporting ATPase KdpC subunit [K01548]
- wecB (OJ965_20195): UDP-N-acetylglucosamine 2-epimerase (non-hydrolyzing) [K01791; EC 5.1.3.14]
- glnA (OJ965_02985): glutamate--ammonia ligase [K01915; EC 6.3.1.2]
- pstS (OJ965_02760): phosphate ABC transporter substrate-binding protein PstS [K02040]
- dnaA (OJ965_02545): chromosomal replication initiator protein [K02313]
- flgM (OJ965_14000): flagellar biosynthesis anti-sigma factor FlgM [K02398]
- flhC (OJ965_10175): flagellar transcriptional regulator FlhC [K02402]
- flhD (OJ965_10170): flagellar transcriptional regulator FlhD [K02403]
- OJ965_10065: RNA polymerase sigma factor FliA [K02405]
- OJ965_10055: FliC/FljB family flagellin [K02406]
- OJ965_20940: flagellin [K02406]
- wecC (OJ965_20190): UDP-N-acetyl-D-mannosamine dehydrogenase [K02472; EC 1.1.1.336]
- motA (OJ965_10180): flagellar motor stator protein MotA [K02556]
- rpoN (OJ965_18965): RNA polymerase sigma-54 factor [K03092]
- OJ965_00750: methyl-accepting chemotaxis protein [K03406]
- OJ965_01280: methyl-accepting chemotaxis protein [K03406]
- OJ965_05190: Cache 3/Cache 2 fusion domain-containing protein [K03406]
- OJ965_05910: PAS domain-containing methyl-accepting chemotaxis protein [K03406]
- OJ965_11495: methyl-accepting chemotaxis protein [K03406]
- OJ965_12450: methyl-accepting chemotaxis protein [K03406]
- OJ965_12915: methyl-accepting chemotaxis protein [K03406]
- OJ965_12930: PAS domain-containing methyl-accepting chemotaxis protein [K03406]
- OJ965_15195: methyl-accepting chemotaxis protein [K03406]
- OJ965_16860: methyl-accepting chemotaxis protein [K03406]
- OJ965_20985: methyl-accepting chemotaxis protein [K03406]
- OJ965_21180: methyl-accepting chemotaxis protein [K03406]
- cheA (OJ965_10190): chemotaxis protein CheA [K03407; EC 2.7.13.3]
- cheW (OJ965_10195): chemotaxis protein CheW [K03408]
- OJ965_10220: chemotaxis response regulator protein-glutamate methylesterase [K03412; EC 3.1.1.61, 3.5.1.44]
- cheY (OJ965_10225): chemotaxis response regulator CheY [K03413]
- OJ965_16850: chemotaxis protein [K03415]
- csrA (OJ965_06745): carbon storage regulator [K03563]
- OJ965_19370: methyl-accepting chemotaxis protein [K03776]
- glnB (OJ965_07290): nitrogen regulatory protein P-II 1 [K04751]
- degP (OJ965_17355): serine endoprotease DegP [K04771; EC 3.4.21.107]
- OJ965_05290: methyl-accepting chemotaxis protein [K05874]
- OJ965_09600: methyl-accepting chemotaxis protein [K05874]
- OJ965_09610: methyl-accepting chemotaxis protein [K05874]
- OJ965_10200: methyl-accepting chemotaxis protein [K05874]
- OJ965_10205: methyl-accepting chemotaxis protein [K05874]
- OJ965_10210: methyl-accepting chemotaxis protein [K05874]
- OJ965_09355: methyl-accepting chemotaxis protein [K05875]
- OJ965_09895: methyl-accepting chemotaxis protein [K05876]
- OJ965_11200: methyl-accepting chemotaxis protein [K05876]
- rcsF (OJ965_17195): RcsF protein [K06080]
- uraH (OJ965_11830): hydroxyisourate hydrolase [K07127; EC 3.5.2.17]
- uraH (OJ965_17020): hydroxyisourate hydrolase [K07127; EC 3.5.2.17]
- msrP (OJ965_04970): methionine sulfoxide reductase catalytic subunit [K07147; EC 1.8.-.-]
- OJ965_01950: molecular chaperone [K07346]
- OJ965_05780: molecular chaperone [K07346]
- OJ965_01945: fimbrial biogenesis outer membrane usher protein [K07347]
- OJ965_05775: fimbria/pilus outer membrane usher protein [K07347]
- OJ965_11810: fimbrial outer membrane usher protein [K07347]
- OJ965_20820: fimbrial outer membrane usher protein [K07347]
- phoR (OJ965_16635): phosphate regulon sensor histidine kinase PhoR [K07636; EC 2.7.13.3]
- phoQ (OJ965_13750): two-component system sensor histidine kinase PhoQ [K07637; EC 2.7.13.3]
- envZ (OJ965_04340): two-component system sensor histidine kinase EnvZ [K07638; EC 2.7.13.3]
- rstB (OJ965_11425): two-component system sensor histidine kinase RstB [K07639; EC 2.7.13.3]
- cpxA (OJ965_03270): envelope stress sensor histidine kinase CpxA [K07640; EC 2.7.13.3]
- baeS (OJ965_08940): two-component system sensor histidine kinase BaeS [K07642; EC 2.7.13.3]
- pmrB (OJ965_10145): two-component system sensor histidine kinase PmrB [K07643; EC 2.7.13.3]
- qseC (OJ965_02860): two-component system sensor histidine kinase QseC [K07645; EC 2.7.13.3]
- kdpD (OJ965_03765): two-component system sensor histidine kinase KdpD [K07646; EC 2.7.13.3]
- arcB (OJ965_18995): aerobic respiration two-component sensor histidine kinase ArcB [K07648; EC 2.7.13.3]
- OJ965_08245: sensor histidine kinase [K07649; EC 2.7.13.3]
- phoB (OJ965_16640): two-component system, OmpR family, phosphate regulon response regulator PhoB [K07657]
- ompR (OJ965_04335): two-component system, OmpR family, phosphate regulon response regulator OmpR [K07659]
- phoP (OJ965_13745): two-component system, OmpR family, response regulator PhoP [K07660]
- rstA (OJ965_11430): two-component system, OmpR family, response regulator RstA [K07661]
- cpxR (OJ965_03275): two-component system, OmpR family, response regulator CpxR [K07662]
- baeR (OJ965_08935): two-component system, OmpR family, response regulator BaeR [K07664]
- OJ965_02865: response regulator [K07666]
- kdpE (OJ965_15695): two-component system response regulator KdpE [K07667]
- narQ (OJ965_07615): nitrate/nitrite two-component system sensor histidine kinase NarQ [K07674; EC 2.7.13.3]
- uhpB (OJ965_18275): signal transduction histidine-protein kinase/phosphatase UhpB [K07675; EC 2.7.13.3]
- rcsD (OJ965_08525): phosphotransferase RcsD [K07676; EC 2.7.13.3]
- rcsC (OJ965_08515): two-component system sensor histidine kinase RcsC [K07677; EC 2.7.13.3]
- barA (OJ965_06540): two-component sensor histidine kinase BarA [K07678; EC 2.7.13.3]
- OJ965_15495: transporter substrate-binding domain-containing protein [K07679; EC 2.7.13.3]
- narL (OJ965_06680): two-component system, NarL family, nitrate/nitrite response regulator NarL [K07684]
- uvrY (OJ965_14300): two-component system, NarL family, invasion response regulator UvrY [K07689]
- OJ965_01690: sensor histidine kinase [K07701; EC 2.7.13.3]
- dcuR (OJ965_01695): two-component system, CitB family, response regulator DcuR [K07703]
- glnL (OJ965_02980): nitrogen regulation protein NR(II) [K07708; EC 2.7.13.3]
- OJ965_07275: HAMP domain-containing histidine kinase [K07711; EC 2.7.13.3]
- glnG (OJ965_02975): two-component system, NtrC family, nitrogen regulation response regulator GlnG [K07712]
- glrR (OJ965_07285): two-component system response regulator GlrR [K07715]
- pmrA (OJ965_10150): two-component system, OmpR family, response regulator BasR [K07771]
- arcA (OJ965_18010): two-component system, OmpR family, aerobic respiration control protein ArcA [K07773]
- tctD (OJ965_08240): two-component system, OmpR family, response regulator TctD [K07774]
- rcsA (OJ965_09900): transcriptional regulator RcsA [K07781]
- sdiA (OJ965_14315): transcriptional regulator SdiA [K07782]
- uhpT (OJ965_18285): MFS transporter, OPA family, hexose phosphate transport protein UhpT [K07784]
- OJ965_08955: MdtB/MuxB family multidrug efflux RND transporter permease subunit [K07788]
- mdtC (OJ965_08950): multidrug efflux pump [K07789]
- arnB (OJ965_20770): UDP-4-amino-4-deoxy-L-arabinose aminotransferase [K07806; EC 2.6.1.87]
- fdnG (OJ965_20465): formate dehydrogenase-N subunit alpha [K08348; EC 1.17.5.3]
- ddpX (OJ965_16085): D-alanyl-D-alanine dipeptidase [K08641; EC 3.4.13.22]
- ompC (OJ965_08560): outer membrane pore protein C [K09475]
- gltK (OJ965_15845): glutamate/aspartate transport system permease protein [K10002]
- OJ965_15850: amino acid ABC transporter ATP-binding protein [K10004; EC 7.4.2.1]
- crp (OJ965_04510): cAMP-activated global transcriptional regulator CRP [K10914]
- OJ965_14310: autoinducer synthase [K13061; EC 2.3.1.184]
- OJ965_11165: crotonase/enoyl-CoA hydratase family protein [K13816]
- wzc (OJ965_09035): tyrosine-protein kinase Wzc [K16692; EC 2.7.10.3]
- msrQ (OJ965_04965): methionine sulfoxide reductase heme-binding subunit [K17247]
- acrD (OJ965_07605): multidrug efflux pump [K18324]
- OJ965_09030: protein tyrosine phosphatase [K25307; EC 3.1.3.48]
- mzrA (OJ965_05440): modulator protein MzrA [K25864]
- OJ965_05770: spore coat U domain-containing protein [K27078]
- OJ965_05785: spore coat U domain-containing protein [K27078]
- OJ965_05790: spore coat U domain-containing protein [K27078]
